Malonyl-CoA biosynthesis in Candidatus Entotheonella factor

Class: Lipid metabolism. Proteins placed by automatic annotation (unreviewed entries).

Sub-pathway: malonyl-CoA from acetyl-CoA
Step 1 of 1: acetyl-CoA carboxytransferase (EC 2.1.3.15). Genes: ETSY1_35820 (W4L8J3)
  N(6)-carboxybiotinyl-L-lysyl-[protein] + acetyl-CoA = N(6)-biotinyl-L-lysyl-[protein] + malonyl-CoA [RHEA:54728]
